A KEGG organism pathway
Organism: Halomonas aestuarii (Prokaryotes > Bacteria > other Gammaproteobacteria > Halomonas)
Genes are placed on KEGG's reference pathway by orthology. The organism may not use every step.

Reaction sequence 1:
1) L-Serine => O-Acetyl-L-serine. L-Serine + Acetyl-CoA <=> O-Acetyl-L-serine + CoA (R00586, EC 2.3.1.30). Catalysed by serine O-acetyltransferase: BOX17_05340.
2) O-Acetyl-L-serine + Hydrogen sulfide => L-Cysteine. O-Acetyl-L-serine + Hydrogen sulfide <=> L-Cysteine + Acetate (R00897, EC 2.5.1.47). Catalysed by cysteine synthase: BOX17_00680, BOX17_13305.

Reaction sequence 2 (genes listed for only part of it):
1) S,S-Dimethyl-beta-propiothetin => 3-(Methylthio)propanoate. Reaction R10333. No gene is listed for this step.
2) 3-(Methylthio)propanoate => 3-(Methylthio)propanoyl-CoA. ATP + 3-(Methylthio)propanoate + CoA <=> AMP + Diphosphate + 3-(Methylthio)propanoyl-CoA (R10820, EC 6.2.1.44). Catalysed by 3-(methylthio)propionyl---CoA ligase: BOX17_12240.
3) 3-(Methylthio)propanoyl-CoA => 3-(Methylthio)acryloyl-CoA. 3-(Methylthio)propanoyl-CoA + Acceptor <=> 3-(Methylthio)acryloyl-CoA + Reduced acceptor (R11130, EC 1.3.99.41). Catalysed by 3-(methylsulfanyl)propanoyl-CoA dehydrogenase: BOX17_12235, BOX17_13585.
4) 3-(Methylthio)acryloyl-CoA => Methanethiol + Acetaldehyde. Reaction R10936. No gene is listed for this step.

Further reactions:
  Sulfate <=> Adenylyl sulfate. ATP + Sulfate <=> Diphosphate + Adenylyl sulfate (R00529, EC 2.7.7.4). Catalysed by sulfate adenylyltransferase subunit 1: BOX17_03295; sulfate adenylyltransferase subunit 2: BOX17_03300.
  3'-Phosphoadenylyl sulfate => Sulfite. Thioredoxin + 3'-Phosphoadenylyl sulfate <=> Thioredoxin disulfide + Sulfite + Adenosine 3',5'-bisphosphate (R02021, EC 1.8.4.8). Catalysed by phosphoadenosine phosphosulfate reductase: BOX17_02790.
  Sulfite <=> Hydrogen sulfide. Hydrogen sulfide + 3 NADP+ + 3 H2O <=> Sulfite + 3 NADPH + 3 H+ (R00858, EC 1.8.1.2). Catalysed by sulfite reductase (NADPH) hemoprotein beta-component: BOX17_15415.
  3'-Phosphoadenylyl sulfate => Adenylyl sulfate. 3'-Phosphoadenylyl sulfate + H2O <=> Adenylyl sulfate + Orthophosphate (R00508, EC 3.1.3.7). Catalysed by 3'(2'), 5'-bisphosphate nucleotidase: BOX17_14645.
  O-Succinyl-L-homoserine + Hydrogen sulfide => Succinate + L-Homocysteine. O-Succinyl-L-homoserine + Hydrogen sulfide <=> L-Homocysteine + Succinate (R01288, EC 2.5.1.-). Catalysed by O-succinylhomoserine sulfhydrylase: BOX17_14115.
  Hydrogen sulfide => Polysulfide. n Hydrogen sulfide + n Quinone <=> Polysulfide + n Hydroquinone (R10152, EC 1.8.5.4). Catalysed by sulfide:quinone oxidoreductase: BOX17_03640.
  Thiosulfate => Sulfite. Thiosulfate + Cyanide ion <=> Sulfite + Thiocyanate (R01931, EC 2.8.1.1). Catalysed by thiosulfate/3-mercaptopyruvate sulfurtransferase: BOX17_03215, BOX17_00370, BOX17_01490; thiosulfate sulfurtransferase: BOX17_11435.
  L-Homoserine => O-Succinyl-L-homoserine. Succinyl-CoA + L-Homoserine <=> CoA + O-Succinyl-L-homoserine (R01777, EC 2.3.1.46). Catalysed by homoserine O-acetyltransferase/O-succinyltransferase: BOX17_08780.

Other genes on the map:
  BOX17_06790: nitrate ABC transporter substrate-binding protein [K15553]
  BOX17_06795: nitrate ABC transporter permease [K15554]
  BOX17_06800: ABC transporter [K15555; EC 7.6.2.14]

This pathway is Sulfur metabolism - Halomonas aestuarii.
KEGG pathway hsi00920
Class: Metabolism > Energy metabolism

Sulfur is an essential element for life and the metabolism of organic sulfur compounds plays an important role in the global sulfur cycle. Sulfur occurs in various oxidation states ranging from +6 in sulfate to -2 in sulfide (H2S). Sulfate reduction can occur in both an energy consuming assimilatory pathway and an energy producing dissimilatory pathway. The assimilatory pathway, which is found in a wide range of organisms, produces reduced sulfur compounds for the biosynthesis of S-containing amino acids and does not lead to direct excretion of sulfide. In the dissimilatory pathway, which is restricted to obligatory anaerobic bacterial and archaeal lineages, sulfate (or sulfur) is the terminal electron acceptor of the respiratory chain producing large quantities of inorganic sulfide. Both pathways start from the activation of sulfate by reaction with ATP to form adenylyl sulfate (APS). In the assimilatory pathway APS is converted to 3'-phosphoadenylyl sulfate (PAPS) and then reduced to sulfite, and sulfite is further reduced to sulfide by the assimilatory sulfite reductase. In the dissimilatory pathway APS is directly reduced to sulfite, and sulfite is further reduced to sulfide by the dissimilatory sulfite reductase. The capacity for oxidation of sulfur is quite widespread among bacteria and archaea, comprising phototrophs and chemolithoautotrophs. The SOX (sulfur-oxidation) system is a well-known sulfur oxidation pathway and is found in both photosynthetic and non-photosynthetic sulfur-oxidizing bacteria. Green sulfur bacteria and purple sulfur bacteria carry out anoxygenic photosynthesis with reduced sulfur compounds such as sulfide and elemental sulfur, as well as thiosulfate (in some species with the SOX system), as the electron donor for photoautotrophic growth. In some chemolithoautotrophic sulfur oxidizers (such as Thiobacillus denitrificans), it has been suggested that dissimilatory sulfur reduction enzymes operate in the reverse direction, forming a sulfur oxidation pathway from sulfite to APS and then to sulfate.

Modules complete in this genome:
  Cysteine biosynthesis, serine => cysteine (M00021)
